Glycogen biosynthesis in Dokdonia pacifica

Class: Glycan biosynthesis. Proteins placed by automatic annotation (unreviewed entries).

Member: starch synthase (EC 2.4.1.21). Genes: glgA (SAMN06265376_103134, A0A238ZDC5)
  [(1->4)-alpha-D-glucosyl](n) + ADP-alpha-D-glucose = [(1->4)-alpha-D-glucosyl](n+1) + ADP + H(+) [RHEA:18189]
Other members. Genes: glgB (SAMN06265376_103136, A0A238ZE04)
